A KEGG organism pathway
Organism: Anas acuta (northern pintail) (Eukaryotes > Animals > Birds > Anseriformes)
The steps and any description are KEGG's general ones. This genome's genes are matched to them by orthology.
Only part of this genome's gene assignments is listed here.

Reaction sequence 1:
Step 1: D-Fructose 6-phosphate => D-Glucosamine 6-phosphate. L-Glutamine + D-Fructose 6-phosphate <=> L-Glutamate + D-Glucosamine 6-phosphate (R00768, EC 2.6.1.16). Catalysed by glutamine---fructose-6-phosphate transaminase (isomerizing): GFPT1 (137845193), GFPT2 (137864004).
Step 2: D-Glucosamine 6-phosphate => N-Acetyl-D-glucosamine 6-phosphate. Acetyl-CoA + D-Glucosamine 6-phosphate <=> CoA + N-Acetyl-D-glucosamine 6-phosphate (R02058, EC 2.3.1.4). Catalysed by glucosamine-phosphate N-acetyltransferase: GNPNAT1 (137856692).
Step 3: N-Acetyl-D-glucosamine 6-phosphate <=> N-Acetyl-alpha-D-glucosamine 1-phosphate (R08193, EC 5.4.2.3). Catalysed by phosphoacetylglucosamine mutase: PGM3 (137854538).
Step 4: N-Acetyl-alpha-D-glucosamine 1-phosphate => UDP-N-acetyl-alpha-D-glucosamine. UTP + N-Acetyl-alpha-D-glucosamine 1-phosphate <=> Diphosphate + UDP-N-acetyl-alpha-D-glucosamine (R00416, EC 2.7.7.23). Catalysed by UDP-N-acetylglucosamine/UDP-N-acetylgalactosamine diphosphorylase: UAP1L1 (137842730), UAP1 (137860470).

Reaction sequence 2:
Step 1: alpha-D-Glucose => alpha-D-Glucose 6-phosphate. ATP + alpha-D-Glucose <=> ADP + alpha-D-Glucose 6-phosphate (R01786, EC 2.7.1.2). Catalysed by glucokinase: GCK (137845236).
Step 2: alpha-D-Glucose 6-phosphate <=> D-Glucose 1-phosphate. D-Glucose 1-phosphate <=> alpha-D-Glucose 6-phosphate (R00959, EC 5.4.2.2). Catalysed by phosphoglucomutase: PGM1 (137860577); phosphoglucomutase / phosphopentomutase: PGM2 (137855694).
Step 3: D-Glucose 1-phosphate <=> UDP-glucose. UTP + D-Glucose 1-phosphate <=> Diphosphate + UDP-glucose (R00289, EC 2.7.7.9). Catalysed by UTP--glucose-1-phosphate uridylyltransferase: UGP2 (137853334).

Reaction sequence 3 (genes listed for only part of it):
Step 1: D-Mannose => D-Mannose 6-phosphate. Reaction R01326.
Step 2: D-Mannose 6-phosphate <=> D-Mannose 1-phosphate (R01818, EC 5.4.2.8). Catalysed by phosphomannomutase: PMM1 (137849438), PMM2 (137864950).
Step 3: D-Mannose 1-phosphate <=> GDP-mannose. GTP + D-Mannose 1-phosphate <=> Diphosphate + GDP-mannose (R00885, EC 2.7.7.13). Catalysed by mannose-1-phosphate guanylyltransferase: GMPPA (137859010), GMPPB (137862746).

Reaction sequence 4 (genes listed for only part of it):
Step 1: UDP-glucose => UDP-glucuronate. UDP-glucose + H2O + 2 NAD+ <=> UDP-glucuronate + 2 NADH + 2 H+ (R00286, EC 1.1.1.22). Catalysed by UDPglucose 6-dehydrogenase: UGDH (137855712).
Step 2: UDP-glucuronate => UDP-D-xylose. UDP-glucuronate <=> UDP-D-xylose + CO2 (R01384, EC 4.1.1.35). Catalysed by UDP-glucuronate decarboxylase: UXS1 (137855463).
Step 3: UDP-D-xylose <=> UDP-L-arabinose. Reaction R01473.

Further reactions:
- N-Acetyl-alpha-D-galactosamine 1-phosphate <=> UDP-N-acetyl-D-galactosamine. UTP + N-Acetyl-alpha-D-galactosamine 1-phosphate <=> Diphosphate + UDP-N-acetyl-D-galactosamine (R10183, EC 2.7.7.83). Catalysed by UDP-N-acetylglucosamine/UDP-N-acetylgalactosamine diphosphorylase: UAP1L1, UAP1.
- N-Acetyl-D-glucosamine => N-Acetyl-D-glucosamine 6-phosphate. ATP + N-Acetyl-D-glucosamine <=> ADP + N-Acetyl-D-glucosamine 6-phosphate (R01201, EC 2.7.1.59). Catalysed by N-acetylglucosamine kinase: NAGK (137855380).
- alpha-D-Galactose => alpha-D-Galactose 1-phosphate. ATP + alpha-D-Galactose <=> ADP + alpha-D-Galactose 1-phosphate (R01092, EC 2.7.1.6). Catalysed by galactokinase: GALK1 (137841597).
- UDP-glucose <=> UDP-alpha-D-galactose (R00291, EC 5.1.3.2). Catalysed by UDP-glucose 4-epimerase: GALE (137843160).
- L-Fucose 1-phosphate <=> GDP-L-fucose. GTP + L-Fucose 1-phosphate <=> Diphosphate + GDP-L-fucose (R01951, EC 2.7.7.30). Catalysed by fucose-1-phosphate guanylyltransferase: FPGT (137860668).
- N-Acetyl-D-mannosamine => N-Acetyl-D-mannosamine 6-phosphate. ATP + N-Acetyl-D-mannosamine <=> ADP + N-Acetyl-D-mannosamine 6-phosphate (R02705, EC 2.7.1.60). Catalysed by bifunctional UDP-N-acetylglucosamine 2-epimerase / N-acetylmannosamine kinase: GNE (137848671).
- N-Acetyl-D-glucosamine 6-phosphate => D-Glucosamine 6-phosphate. N-Acetyl-D-glucosamine 6-phosphate + H2O <=> D-Glucosamine 6-phosphate + Acetate (R02059, EC 3.5.1.25). Catalysed by N-acetylglucosamine-6-phosphate deacetylase: AMDHD2 (137864785).
- alpha-D-Glucose 6-phosphate <=> beta-D-Fructose 6-phosphate (R02740, EC 5.3.1.9). Catalysed by glucose-6-phosphate isomerase: GPI (137861707).
- alpha-D-Glucose 6-phosphate <=> D-Fructose 6-phosphate (R13199, EC 5.3.1.9). Catalysed by glucose-6-phosphate isomerase: GPI.
- N-Acetyl-D-galactosamine => N-Acetyl-alpha-D-galactosamine 1-phosphate. N-Acetyl-D-galactosamine + ATP <=> N-Acetyl-alpha-D-galactosamine 1-phosphate + ADP (R08967, EC 2.7.1.157). Catalysed by N-acetylgalactosamine kinase: GALK2 (137863106).

This pathway is Amino sugar and nucleotide sugar metabolism - Anas acuta (northern pintail).
KEGG pathway aacu00520
Class: Metabolism > Glycan biosynthesis and metabolism

Modules complete in this genome:
- UDP-Glc biosynthesis, Glc => UDP-Glc (M00549)
- UDP-Gal biosynthesis, Gal => UDP-Gal (M00554)
- UDP-GlcNAc biosynthesis, eukaryotes, Fru-6P => UDP-GlcNAc (M00892)
- UDP-GlcNAc biosynthesis, GlcNAc => UDP-GlcNAc (M01003)
- GDP-Man biosynthesis, Man => GDP-Man (M01015)
- GDP-Man biosynthesis, Fru-6P => GDP-Man (M01000)
